One subsystem of EMBL GEMs Sinorhizobium fredii NGR234, a genome-scale metabolic model of Sinorhizobium fredii NGR234: 10 reactions and 1 gene.
The model file names no subsystems; reactions are grouped by the subsystem or pathway that their identifiers have in BiGG, VMH, KEGG or MetaCyc, so a group may be only a fragment of its pathway.

1. FASm220
   3 H+ + (S)-Methylmalonyl-CoA + 2 Nicotinamide adenine dinucleotide phosphate - reduced + Arachidic acid => CO2 + Coenzyme A + H2O + 2 Nicotinamide adenine dinucleotide phosphate + Methyl behenic acid  (cytosol)
   Genes: YP_002824762.1

2. FASm240
   3 H+ + (S)-Methylmalonyl-CoA + 2 Nicotinamide adenine dinucleotide phosphate - reduced + Methyl behenic acid => CO2 + Coenzyme A + H2O + 2 Nicotinamide adenine dinucleotide phosphate + Dimethyl lignoceric acid  (cytosol)
   Genes: YP_002824762.1

3. FASm260
   3 H+ + (S)-Methylmalonyl-CoA + 2 Nicotinamide adenine dinucleotide phosphate - reduced + Dimethyl lignoceric acid => CO2 + Coenzyme A + H2O + 2 Nicotinamide adenine dinucleotide phosphate + Tri-methyl hexacosanoate  (cytosol)
   Genes: YP_002824762.1

4. FASm280
   3 H+ + (S)-Methylmalonyl-CoA + 2 Nicotinamide adenine dinucleotide phosphate - reduced + Tri-methyl hexacosanoate => CO2 + Coenzyme A + H2O + 2 Nicotinamide adenine dinucleotide phosphate + Tetra-methyl octacosanoate  (cytosol)
   Genes: YP_002824762.1

5. PDIMAS
   2 H+ + 2 Tetra-methyl octacosanoate + Phthiocerol A => 2 H2O + Phthiocerol dimycocerosate A (Mtb)  (cytosol)

6. GGLUCT2
   5 L Glutamyl L alanine => L-Alanine + 5-Oxoproline  (cytosol)

7. PREPTHS
   14 H+ + 2 Malonyl-CoA + 2 (S)-Methylmalonyl-CoA + 10 Nicotinamide adenine dinucleotide phosphate - reduced + Eicosanoyl-ACP (n-C20:0) => 2 CO2 + 4 Coenzyme A + 5 H2O + 10 Nicotinamide adenine dinucleotide phosphate + Phthiocerol precursor bound ACP  (cytosol)

8. PREPHACPH
   H2O + Phthiocerol precursor bound ACP => Acyl carrier protein + H+ + Phthiocerol precursor  (cytosol)

9. PHTHDLS
   H+ + Phthiocerol precursor => CO2 + Phthiodolone  (cytosol)

10. PHTHS
   S-Adenosyl-L-methionine + Nicotinamide adenine dinucleotide phosphate - reduced + Phthiodolone => S-Adenosyl-L-homocysteine + Nicotinamide adenine dinucleotide phosphate + Phthiocerol A  (cytosol)

Subsystem: Membrane Metabolism